Urea cycle in Vibrio fluvialis PG41
Subsystem of AGORA2 Vibrio fluvialis PG41, a genome-scale metabolic model of Vibrio fluvialis PG41, version 2.01. It holds 6 reactions and 7 genes.

reaction | equation | compartment | EC | gene rule | PMID
ACGS: N-acetylglutamate synthase | Acetyl-CoA + L-glutamate -> N-acetyl-L-glutamate(2-) + CoA + H+ | cytosol | 2.3.1.1 | g.210314.CDS.2126 | -
ACODAr: Acetylornithine deacetylase, reversible | N(2)-acetyl-L-ornithine + H2O <-> Acetate + Ornithine | cytosol | 3.5.1.14, 3.5.1.16 | g.210314.CDS.1439 | -
OCBT: ornithine carbamoyltransferase | Carbamoyl phosphate + Ornithine <-> L-citrulline + H+ + phosphate | cytosol | 2.1.3.3 | g.210314.CDS.1103 or g.210314.CDS.2347 | -
ORNDC: Ornithine Decarboxylase | H+ + Ornithine -> CO2 + Putrescine | cytosol | 4.1.1.17 | ((g.210314.CDS.871)) or ((g.210314.CDS.4290)) | -
AGPR: N-acetyl-g-glutamyl-phosphate reductase | 2-acetamido-5-oxopentanoate + NADP+ + phosphate <-> N-acetyl-L-gamma-glutamyl phosphate(3-) + H+ + NADPH | cytosol | 1.2.1.38 | g.210314.CDS.1301 | -
G5SADs: L-Glutamate 5-Semialdehyde Dehydratase (Spontaneous) | L-Glutamate 5-semialdehyde -> 1-Pyrroline-5-carboxylate + H2O + H+ | cytosol | - | - | -

Genes: g.210314.CDS.2126, g.210314.CDS.1439, g.210314.CDS.1301, g.210314.CDS.1103, g.210314.CDS.2347, g.210314.CDS.871, g.210314.CDS.4290